Activation of the TFAP2 (AP-2) family of transcription factors

Organism: Gallus gallus
Source: Reactome R-GGA-8866907; GO: positive regulation of transcription by RNA polymerase II (GO:0045944)

Inferred computationally, by protein orthology, from the curated human pathway; names of forms and residue numbers follow that pathway's proteins.

Evidence (PubMed): 16698963, 2010091, 11744733, 10497269, 20525283, 12586840, 11694877, 1998122

Part of: Transcriptional regulation by the AP-2 (TFAP2) family of transcription factors

Steps in order:

(1) TFAP2C translocates to the nucleus
Reaction: TFAP2C [cytosol] → TFAP2C [nucleoplasm]
Negative regulators: TFAP2C:WWOX [cytosol]
Where:
  TFAP2C:WWOX = complex of WWOX, TFAP2C
Evidence (PubMed): 15548692
Followed by: step 2

(2) AP-2 (TFAP2) transcription factors form homo- and heterodimers
Reaction: 2 TFAP2 → TFAP2 homo- and heterodimers
Location: nucleoplasm
Where:
  TFAP2 = any of TFAP2A, TFAP2B, TFAP2C, TFAP2D, TFAP2E
  TFAP2 homo- and heterodimers = complex of 2 TFAP2
Evidence (PubMed): 2010091, 1998122
Followed by: step 3, step 4
Leads on, in another pathway, to: TFAP2C homodimer binds MYC and KDM5B (in TFAP2 (AP-2) family regulates transcription of cell cycle factors); NPM1 binds TFAP2A homodimer (in TFAP2A acts as a transcriptional repressor during retinoic acid induced cell differentiation); SUMOylation of TFAP2C with SUMO1 (in Negative regulation of activity of TFAP2 (AP-2) family transcription factors)

(3) TFAP2B homodimer binds YEATS4
Reaction: TFAP2B homodimer + YEATS4 → TFAP2B homodimer:YEATS4
Location: nucleoplasm
Where:
  TFAP2B homodimer = complex of 2 TFAP2B
  TFAP2B homodimer:YEATS4 = complex of TFAP2B homodimer, YEATS4
Evidence (PubMed): 16698963

(4) TFAP2 homo- and heterodimers bind CITED and EP300/CREBBP
Reaction: EP300 + CITED2,CITED4,(CITED1) + CREBBP + TFAP2 homo- and heterodimers → TFAP2 homo- and heterodimers:CITED2,CITED4,(CITED1):EP300:CREBBP
Location: nucleoplasm
Where:
  CITED2,CITED4,(CITED1) = any of CITED2, CITED3
  TFAP2 homo- and heterodimers:CITED2,CITED4,(CITED1):EP300:CREBBP = complex of EP300, CITED2,CITED4,(CITED1), CREBBP, TFAP2 homo- and heterodimers
Evidence (PubMed): 11744733, 12586840, 11694877

Genes (11): CITED2, CITED3, CREBBP, EP300, TFAP2A, TFAP2B, TFAP2C, TFAP2D, TFAP2E, WWOX, YEATS4